EMBL GEMs Nonlabens ulvanivorans PLR: Oxidative Phosphorylation
Organism: Nonlabens ulvanivorans PLR
9 reactions and 12 genes.
The model file names no subsystems; reactions are grouped by the subsystem or pathway that their identifiers have in BiGG, VMH, KEGG or MetaCyc, so a group may be only a fragment of its pathway.

- 4 H+ [cytosol] + 0.5 O2 [periplasm] + 2 Ferrocytochrome c6 [periplasm] → 2 H+ [periplasm] + H2O [periplasm] + 2 Ferricytochrome c6 [periplasm]. Cytochrome c oxidase, synechocystis (2 protons), encoded by WP_036583680.1 and R1T42_RS10400 [WP_036583907_1] and WP_051788717.1.
- Ubiquinone-8 [cytosol] + D-Glucose [periplasm] + H2O [periplasm] → Ubiquinol-8 [cytosol] + D-Gluconate [periplasm] + H+ [periplasm]. Glucose dehydrogenase (ubiquinone-8 as acceptor) (periplasm), encoded by WP_036585410.1.
- L-Lactate + Ubiquinone-8 → Pyruvate + Ubiquinol-8 in the cytosol. L-Lactate dehydrogenase (ubiquinone) (EC 1.1.2.3), encoded by WP_036580464.1.
- L-Lactate + Menaquinone 8 → Menaquinol 8 + Pyruvate in the cytosol. L-Lactate dehydrogenase (menaquinone) (EC 1.1.2.3), encoded by WP_036580464.1.
- H+ + NADPH + Ubiquinone-8 → NADP+ + Ubiquinol-8 in the cytosol. NADPH Quinone Reductase (Ubiquinone-8), encoded by WP_036581240.1.
- H+ + Menaquinone 8 + NADPH → Menaquinol 8 + NADP+ in the cytosol. NADPH Quinone Reductase (Menaquinone-8), encoded by WP_036581240.1.
- 2-Demethylmenaquinone 8 + H+ + NADPH → 2-Demethylmenaquinol 8 + NADP+ in the cytosol. NADPH Quinone Reductase (2-Demethylmenaquinone-8), encoded by WP_036581240.1.
- H+ + NADPH + Oxidized thioredoxin → NADP+ + Reduced thioredoxin in the cytosol. Thioredoxin reductase (NADPH) (EC 1.8.1.9), encoded by WP_036582524.1 or WP_036582727.1 or WP_036584190.1 or WP_036584438.1 or WP_081866625.1 or (WP_036582587.1 and WP_036584438.1) or (WP_036582727.1 and WP_036584438.1) or (WP_036584438.1 and WP_081866625.1).
- Ubiquinol-8 [cytosol] + 2 H+ [periplasm] + Thiosulfate [periplasm] → 2 H+ [cytosol] + Ubiquinone-8 [cytosol] + Hydrogen sulfide [periplasm] + Sulfite [periplasm]. Thiosulfate Dehydrogenase ubiquinone 8  periplasm, no gene assigned.

Genes: WP_036583680.1, R1T42_RS10400, WP_051788717.1, WP_036585410.1, WP_036580464.1, WP_036581240.1, WP_036582524.1, WP_036582727.1, WP_036584190.1, WP_036584438.1, WP_081866625.1, WP_036582587.1